Methane metabolism - Halobacillus naozhouensis
KEGG pathway hnz00680
Organism: Halobacillus naozhouensis (Prokaryotes > Bacteria > Bacilli > Halobacillus)
Genes are placed on KEGG's reference pathway by orthology. The organism may not use every step.
Class: Metabolism > Energy metabolism

[Formaldehyde assimilation, ribulose monophosphate pathway (module M00345, complete in this genome)]
1) D-Ribulose 5-phosphate + Formaldehyde <=> D-arabino-Hex-3-ulose 6-phosphate (R05338, EC 4.1.2.43). Catalysed by 3-hexulose-6-phosphate synthase: P9989_20140.
2) D-arabino-Hex-3-ulose 6-phosphate <=> D-Fructose 6-phosphate (R05339, EC 5.3.1.27). Catalysed by 6-phospho-3-hexuloisomerase: hxlB (P9989_20135).
3) D-Fructose 6-phosphate => D-Fructose 1,6-bisphosphate. ATP + D-Fructose 6-phosphate <=> ADP + D-Fructose 1,6-bisphosphate (R00756, EC 2.7.1.11). Catalysed by 6-phosphofructokinase 1: pfkA (P9989_13920).
4) D-Fructose 1,6-bisphosphate <=> D-Glyceraldehyde 3-phosphate. D-Fructose 1,6-bisphosphate <=> Glycerone phosphate + D-Glyceraldehyde 3-phosphate (R01068, EC 4.1.2.13). Catalysed by fructose-bisphosphate aldolase, class I: P9989_02770; fructose-bisphosphate aldolase, class II: P9989_10820, fba (P9989_18830).

[Serine biosynthesis, glycerate-3P => serine (module M00020, partly present)]
1) 3-Phospho-D-glycerate => 3-Phosphonooxypyruvate. 3-Phospho-D-glycerate + NAD+ <=> 3-Phosphonooxypyruvate + NADH + H+ (R01513, EC 1.1.1.95). Catalysed by D-3-phosphoglycerate dehydrogenase / 2-oxoglutarate reductase: P9989_07870, P9989_17340, P9989_04165.
2) 3-Phosphonooxypyruvate => O-Phospho-L-serine. O-Phospho-L-serine + 2-Oxoglutarate <=> 3-Phosphonooxypyruvate + L-Glutamate (R04173, EC 2.6.1.52). Catalysed by phosphoserine aminotransferase: serC (P9989_07865).
3) O-Phospho-L-serine => L-Serine. Reaction R00582. No gene is listed for this step.

[Further reactions]
* Glycine => L-Serine. 5,10-Methylenetetrahydrofolate + Glycine + H2O <=> Tetrahydrofolate + L-Serine (R00945, EC 2.1.2.1). Catalysed by glycine hydroxymethyltransferase: glyA (P9989_18745).
* 2-Phospho-D-glycerate <=> Phosphoenolpyruvate. 2-Phospho-D-glycerate <=> Phosphoenolpyruvate + H2O (R00658, EC 4.2.1.11). Catalysed by enolase 1/2/3: eno (P9989_15235).
* Phosphoenolpyruvate => Oxaloacetate. Orthophosphate + Oxaloacetate <=> H2O + Phosphoenolpyruvate + CO2 (R00345, EC 4.1.1.31). Catalysed by phosphoenolpyruvate carboxylase: ppc (P9989_03460).
* Oxaloacetate => (S)-Malate. (S)-Malate + NAD+ <=> Oxaloacetate + NADH + H+ (R00342, EC 1.1.1.37). Catalysed by malate dehydrogenase: mdh (P9989_13890).
* Acetate <=> Acetyl phosphate. ATP + Acetate <=> ADP + Acetyl phosphate (R00315, EC 2.7.2.1). Catalysed by acetate kinase: P9989_14030.
* Acetyl phosphate <=> Acetyl-CoA. Acetyl-CoA + Orthophosphate <=> CoA + Acetyl phosphate (R00230, EC 2.3.1.8). Catalysed by phosphate acetyltransferase: pta (P9989_19115).
* Acetate <=> Acetyl-CoA. ATP + Acetate + CoA <=> AMP + Diphosphate + Acetyl-CoA (R00235, EC 6.2.1.1). Catalysed by acetyl-CoA synthetase: P9989_05435, P9989_11250, acsA (P9989_00280), acsA (P9989_01875).
* (2R)-O-Phospho-3-sulfolactate => (2R)-3-Sulfolactate. (2R)-O-Phospho-3-sulfolactate + H2O <=> (2R)-3-Sulfolactate + Orthophosphate (R05789, EC 3.1.3.71). Catalysed by 2-phosphosulfolactate phosphatase: P9989_05225.
* (2R)-3-Sulfolactate => 3-Sulfopyruvate. (2R)-3-Sulfolactate + NAD+ <=> 3-Sulfopyruvate + NADH + H+ (R07136, EC 1.1.1.37). Catalysed by malate dehydrogenase: mdh.
* D-Fructose 1,6-bisphosphate => D-Fructose 6-phosphate. D-Fructose 1,6-bisphosphate + H2O <=> D-Fructose 6-phosphate + Orthophosphate (R00762, EC 3.1.3.11). Catalysed by fructose-1,6-bisphosphatase II: glpX (P9989_14570), glpX (P9989_17805), glpX (P9989_18815).
* L-Serine => 5,10-Methylenetetrahydromethanopterin. L-Serine + 5,6,7,8-Tetrahydromethanopterin <=> 5,10-Methylenetetrahydromethanopterin + Glycine + H2O (R09099, EC 2.1.2.1). Catalysed by glycine hydroxymethyltransferase: glyA.
* 2-Phospho-D-glycerate <=> 3-Phospho-D-glycerate (R01518, EC 5.4.2.11, 5.4.2.12). Catalysed by 2,3-bisphosphoglycerate-dependent phosphoglycerate mutase: P9989_11480; 2,3-bisphosphoglycerate-independent phosphoglycerate mutase: gpmI (P9989_15240).
* Formate => CO2. Formate + NAD+ <=> H+ + CO2 + NADH (R00519, EC 1.17.1.9). Catalysed by formate dehydrogenase major subunit: fdhF (P9989_08255).
* S-(Hydroxymethyl)glutathione => S-Formylglutathione. S-(Hydroxymethyl)glutathione + NAD+ <=> S-Formylglutathione + NADH + H+ (R06983, EC 1.1.1.284). Catalysed by S-(hydroxymethyl)glutathione dehydrogenase / alcohol dehydrogenase: P9989_04770, P9989_15055.

[Modules complete in this genome]
* Formaldehyde assimilation, ribulose monophosphate pathway (M00345)
